Adenosylcobalamin biosynthesis in Amycolatopsis methanolica 239

Class: Cofactor biosynthesis. Proteins placed by automatic annotation (unreviewed entries).

Sub-pathway: cob(II)yrinate a,c-diamide from precorrin-2 (aerobic route)
Step 9 of 10: hydrogenobyrinic acid a,c-diamide synthase (glutamine-hydrolyzing) (EC 6.3.5.9). Genes: cobB (AMETH_5455, A0A076N6D4)
  hydrogenobyrinate + 2 L-glutamine + 2 ATP + 2 H2O = hydrogenobyrinate a,c-diamide + 2 L-glutamate + 2 ADP + 2 phosphate + 2 H(+) [RHEA:12544]

Sub-pathway: cob(II)yrinate a,c-diamide from sirohydrochlorin (anaerobic route)
Step 6 of 10: cobalt-precorrin-5B (C(1))-methyltransferase (EC 2.1.1.195). Genes: cbiD (AMETH_5460, A0A076N6D8)
  Co-precorrin-5B + S-adenosyl-L-methionine = Co-precorrin-6A + S-adenosyl-L-homocysteine [RHEA:26285]

Sub-pathway: adenosylcobalamin from cob(II)yrinate a,c-diamide
Step 2 of 7: corrinoid adenosyltransferase (EC 2.5.1.17). Genes: AMETH_1361 (A0A076MKS5)
  2 cob(II)yrinate a,c diamide + reduced [electron-transfer flavoprotein] + 2 ATP = 2 adenosylcob(III)yrinate a,c-diamide + 2 triphosphate + oxidized [electron-transfer flavoprotein] + 3 H(+) [RHEA:11528]
  2 cob(II)alamin + reduced [electron-transfer flavoprotein] + 2 ATP = 2 adenosylcob(III)alamin + 2 triphosphate + oxidized [electron-transfer flavoprotein] + 3 H(+) [RHEA:28671]
Step 5 of 7: adenosylcobinamide-phosphate guanylyltransferase (EC 2.7.7.62); adenosylcobinamide kinase (EC 2.7.1.156). Genes: cobU (AMETH_5449, A0A076N324)
  adenosylcob(III)inamide phosphate + GTP + H(+) = adenosylcob(III)inamide-GDP + diphosphate [RHEA:22712]
  adenosylcob(III)inamide + ATP = adenosylcob(III)inamide phosphate + ADP + H(+) [RHEA:15769]
  adenosylcob(III)inamide + GTP = adenosylcob(III)inamide phosphate + GDP + H(+) [RHEA:15765]
Step 7 of 7: adenosylcobinamide-GDP ribazoletransferase (EC 2.7.8.26). Genes: cobS (AMETH_5451, A0A076MXZ7)
  alpha-ribazole + adenosylcob(III)inamide-GDP = adenosylcob(III)alamin + GMP + H(+) [RHEA:16049]
  alpha-ribazole 5'-phosphate + adenosylcob(III)inamide-GDP = adenosylcob(III)alamin 5'-phosphate + GMP + H(+) [RHEA:23560]

Not placed at a step:
Member: tRNA (guanine(46)-N(7))-methyltransferase (EC 2.1.1.33). Genes: cobL (AMETH_5458, A0A076N409)
  guanosine(46) in tRNA + S-adenosyl-L-methionine = N(7)-methylguanosine(46) in tRNA + S-adenosyl-L-homocysteine [RHEA:42708]
Other members. Genes: cobD (AMETH_1051, A0A076MJY8), cobQ (AMETH_5447, A0A076MX83), cobK (AMETH_5461, A0A076MY06), cobM (AMETH_5459, A0A076N336), cobI (AMETH_5464, A0A076N343), cobD (AMETH_5448, A0A076N3Z8), cobH (AMETH_5465, A0A076N6E2)
